1,6-anhydro-N-acetylmuramate degradation in Novosphingobium barchaimii LL02

Class: Amino-sugar metabolism. Proteins placed by automatic annotation (unreviewed entries).

Member: anhydro-N-acetylmuramic acid kinase (EC 2.7.1.170). Genes: anmK (V474_15460, A0A0J7XYJ6)
  1,6-anhydro-N-acetyl-beta-muramate + ATP + H2O = N-acetyl-D-muramate 6-phosphate + ADP + H(+) [RHEA:24952]
